A KEGG organism pathway
Organism: Micromonospora cathayae (Prokaryotes > Bacteria > Actinomycetota > Micromonospora)
Genes are placed on KEGG's reference pathway by orthology. The organism may not use every step.
Only part of this genome's gene assignments is listed here.

Reactions
* CDP-diacylglycerol => Phosphatidylglycerophosphate. CDP-diacylglycerol + sn-Glycerol 3-phosphate <=> CMP + Phosphatidylglycerophosphate (R01801, EC 2.7.8.5). Catalysed by CDP-diacylglycerol---glycerol-3-phosphate 3-phosphatidyltransferase: pgsA (PVK37_14605).

This pathway is Glycerophospholipid metabolism - Micromonospora cathayae.
KEGG pathway mcay00564
Class: Metabolism > Lipid metabolism
